Alanine and aspartate metabolism in Propionibacterium granulosum DSM 20700
Subsystem of AGORA2 Propionibacterium granulosum DSM 20700, a genome-scale metabolic model of Propionibacterium granulosum DSM 20700, version 2.01. It holds 7 reactions and 7 genes.
Reactions are grouped by the subsystem they have in other AGORA2 strains.

1. Alanine dehydrogenase (EC 1.4.1.1) (ALAD_R)
   L-alanine + Water + Nicotinamide adenine dinucleotide <=> proton + Nicotinamide adenine dinucleotide - reduced + Ammonium + Pyruvate  (cytoplasm)
   Genes: g.207782.CDS.937

2. Alanine Racemase (ALAR), EC 5.1.1.1
   L-alanine <=> D-alanine  (cytoplasm)
   Genes: g.207782.CDS.8 or g.207782.CDS.825

3. D-alanine--D-alanine ligase (EC 6.3.2.4) (ALAALA)
   2 D-alanine + ATP => ADP + D-Alanyl-D-alanine + proton + hydrogenphosphate  (cytoplasm)

4. L-Asparagine Amidohydrolase / Cyanoamino Acid Metabolism / Nitrogen Metabolism Ec:3.5.1.1 Ec:3.5.1.38 (r0127)
   L-asparagine + Water => L-aspartate + Ammonium  (cytoplasm)
   Genes: g.207782.CDS.1676

5. Argininosuccinate Synthase (ARGSS), EC 6.3.4.5
   L-aspartate + ATP + L-citrulline => AMP + N(omega)-(L-Arginino)succinate + proton + Diphosphate  (cytoplasm)
   Genes: g.207782.CDS.889

6. Argininosuccinate Lyase (ARGSL), EC 4.3.2.1
   N(omega)-(L-Arginino)succinate <=> L-arginine + Fumarate  (cytoplasm)
   Genes: g.207782.CDS.623

7. L-aspartase (ASPT), EC 4.3.1.1
   L-aspartate => Fumarate + Ammonium  (cytoplasm)
   Genes: g.207782.CDS.1330